DTDP-L-rhamnose biosynthesis in Sulfurimonas sediminis

Class: Carbohydrate biosynthesis. Proteins placed by automatic annotation (unreviewed entries).

Member: dTDP-4-dehydrorhamnose 3,5-epimerase (EC 5.1.3.13). Genes: rfbC (FJR45_01190, A0A7M1AYS4)
  dTDP-4-dehydro-6-deoxy-alpha-D-glucose = dTDP-4-dehydro-beta-L-rhamnose [RHEA:16969]
Member: dTDP-4-dehydrorhamnose reductase (EC 1.1.1.133). Genes: rfbD (FJR45_01185, A0A7M1B1N6)
  dTDP-beta-L-rhamnose + NADP(+) = dTDP-4-dehydro-beta-L-rhamnose + NADPH + H(+) [RHEA:21796]
